# Proteasome - Pseudomyrmex gracilis (graceful twig ant)
KEGG pathway pgc03050
Organism: Pseudomyrmex gracilis (graceful twig ant) (Eukaryotes > Animals > Insects > Hymenoptera)
Derived from the reference map by orthology, which does not show that the pathway is active here.
Class: Genetic Information Processing > Folding, sorting and degradation

[Genes]
Prosalpha6 (109855992): proteasome subunit alpha type-1 isoform X1 [K02725; EC 3.4.25.1]
Prosalpha2 (109853894): proteasome subunit alpha type-2 [K02726; EC 3.4.25.1]
Prosalpha7 (109853435): proteasome subunit alpha type-3 [K02727; EC 3.4.25.1]
Prosalpha3 (109852969): proteasome subunit alpha type-4 [K02728; EC 3.4.25.1]
109852997: uncharacterized protein LOC109852997 isoform X1 [K02728; EC 3.4.25.1]
Prosalpha5 (109853370): proteasome subunit alpha type-5 isoform X1 [K02729; EC 3.4.25.1]
109853992: proteasome subunit alpha type-6-like [K02730; EC 3.4.25.1]
Prosalpha4 (109852983): proteasome subunit alpha type-7-1 [K02731; EC 3.4.25.1]
Prosbeta6 (109854521): proteasome subunit beta type-1 [K02732; EC 3.4.25.1]
109859596: proteasome subunit beta type-2-like [K02734; EC 3.4.25.1]
Prosbeta3 (109853136): proteasome subunit beta type-3 [K02735; EC 3.4.25.1]
Prosbeta7 (109858899): proteasome subunit beta type-4 [K02736; EC 3.4.25.1]
Prosbeta5 (109857508): proteasome subunit beta type-5 [K02737; EC 3.4.25.1]
Prosbeta1 (109851833): proteasome subunit beta type-6 [K02738; EC 3.4.25.1]
Prosbeta2 (109858656): proteasome subunit beta type-7 [K02739; EC 3.4.25.1]
109859362: 26S proteasome non-ATPase regulatory subunit 2-like [K03028]
Rpn10 (109856181): 26S proteasome regulatory subunit N10 [K03029]
Rpn11 (109858577): 26S proteasome non-ATPase regulatory subunit 14 [K03030]
Rpn12 (109858804): 26S proteasome regulatory subunit N12 [K03031]
Rpn2 (109858375): 26S proteasome regulatory subunit N2 [K03032]
Rpn3 (109851623): 26S proteasome regulatory subunit N3 [K03033]
Rpn5 (109855809): 26S proteasome regulatory subunit N5 [K03035]
Rpn6 (109859380): 26S proteasome regulatory subunit N6 [K03036]
Rpn7 (109860490): 26S proteasome regulatory subunit N7 [K03037]
Rpn8 (109854477): 26S proteasome regulatory subunit N8 [K03038]
Rpn9 (109852397): 26S proteasome regulatory subunit N9 [K03039]
Rpt1 (109857488): 26S proteasome regulatory subunit T1 [K03061]
Rpt2 (109857775): 26S proteasome regulatory subunit T2 [K03062]
Rpt3 (109854034): 26S proteasome regulatory subunit T3 [K03063]
Rpt4 (109856122): 26S proteasome regulatory subunit T4 [K03064]
Rpt5 (109864167): 26S proteasome regulatory subunit T5 [K03065]
Rpt6 (109853516): 26S proteasome regulatory subunit T6 [K03066]
Rpn13 (109852526): 26S proteasome regulatory subunit N13 [K06691]
109859628: 26S proteasome regulatory subunit N4 [K06693]
REG (109859400): proteasome activator complex subunit 3 isoform X1 [K06698]
109852611: proteasome activator complex subunit 4B-like [K06699]
PI31 (109858224): proteasome inhibitor PI31 subunit [K06700]
Sem1 (109855374): 26 proteasome complex subunit DSS1 [K10881]
Pomp (109852003): proteasome maturation protein [K11599]
